One subsystem of EMBL GEMs Sphingobium xenophagum NBRC 107872, a genome-scale metabolic model of Sphingobium xenophagum NBRC 107872: 11 reactions and 13 genes.
The model file names no subsystems; reactions are grouped by the subsystem or pathway that their identifiers have in BiGG, VMH, KEGG or MetaCyc, so a group may be only a fragment of its pathway.

1. N-Formyl-L-glutamate amidohydrolase, EC 3.5.1.68
   H2O + N-Formyl-L-glutamate -> Formate + L-Glutamate + 2 H+  (cytosol)
   Genes: WP_019052984.1

2. Histidinol-phosphate transaminase, EC 2.6.1.9
   L-Glutamate + 3-(Imidazol-4-yl)-2-oxopropyl phosphate -> 2-Oxoglutarate + L-Histidinol phosphate  (cytosol)
   Genes: WP_019053409.1 or WP_043146108.1

3. Histidinol-phosphatase, EC 3.1.3.15
   H2O + L-Histidinol phosphate -> L-Histidinol + Phosphate  (cytosol)
   Genes: CJD35_RS14450 [WP_017184607_1]

4. Histidinol dehydrogenase, EC 1.1.1.23
   H2O + L-Histidinol + 2 Nicotinamide adenine dinucleotide -> 3 H+ + L-Histidine + 2 Nicotinamide adenine dinucleotide - reduced  (cytosol)
   Genes: WP_019052236.1

5. Phosphoribosylpyrophosphate synthetase, EC 2.7.6.1
   ATP + Alpha-D-Ribose 5-phosphate <-> AMP + H+ + 5-Phospho-alpha-D-ribose 1-diphosphate  (cytosol)
   Genes: CJD35_RS03720 [WP_006952279_1]

6. ATP phosphoribosyltransferase, EC 2.4.2.17
   ATP + 5-Phospho-alpha-D-ribose 1-diphosphate -> Diphosphate + 1-(5-Phosphoribosyl)-ATP  (cytosol)
   Genes: hisG [WP_017184332_1]

7. Phosphoribosyl-ATP pyrophosphatase, EC 3.6.1.31
   H2O + 1-(5-Phosphoribosyl)-ATP -> H+ + Diphosphate + 1-(5-Phosphoribosyl)-AMP  (cytosol)
   Genes: CJD35_RS08405 [WP_017184001_1] or hisI [WP_026002673_1]

8. Phosphoribosyl-AMP cyclohydrolase, EC 3.5.4.19
   H2O + 1-(5-Phosphoribosyl)-AMP -> 1-(5-Phosphoribosyl)-5-[(5-phosphoribosylamino)methylideneamino]imidazole-4-carboxamide  (cytosol)
   Genes: CJD35_RS08405 [WP_017184001_1] or hisI [WP_026002673_1]

9. 1-(5-phosphoribosyl)-5-[(5-phosphoribosylamino)methylideneamino)imidazole-4-carboxamide isomerase, EC 5.3.1.16
   1-(5-Phosphoribosyl)-5-[(5-phosphoribosylamino)methylideneamino]imidazole-4-carboxamide <-> 5-[(5-phospho-1-deoxyribulos-1-ylamino)methylideneamino]-1-(5-phosphoribosyl)imidazole-4-carboxamide  (cytosol)
   Genes: WP_019052914.1

10. Imidazole-glycerol-3-phosphate synthase, EC 4.1.3.-
   L-Glutamine + 5-[(5-phospho-1-deoxyribulos-1-ylamino)methylideneamino]-1-(5-phosphoribosyl)imidazole-4-carboxamide -> 5-Amino-1-(5-Phospho-D-ribosyl)imidazole-4-carboxamide + D-erythro-1-(Imidazol-4-yl)glycerol 3-phosphate + L-Glutamate + H+  (cytosol)
   Genes: WP_019052915.1 or WP_026149651.1 or (WP_019052915.1 and WP_026149651.1)

11. Imidazoleglycerol-phosphate dehydratase, EC 4.2.1.19
   D-erythro-1-(Imidazol-4-yl)glycerol 3-phosphate -> H2O + 3-(Imidazol-4-yl)-2-oxopropyl phosphate  (cytosol)
   Genes: hisB [WP_026002551_1]

Genes: hisG, WP_019052236.1, CJD35_RS14450, WP_019053409.1, WP_043146108.1, WP_019052915.1, WP_026149651.1, hisB, WP_019052984.1, CJD35_RS08405, hisI, WP_019052914.1, CJD35_RS03720

Subsystem: Histidine metabolism